A KEGG organism pathway
Organism: Pseudomonas lijiangensis (Prokaryotes > Bacteria > other Gammaproteobacteria > Pseudomonas)
Derived from the reference map by orthology, which does not show that the pathway is active here.

Reactions
  Acetyl-CoA <=> Acetyl phosphate. Acetyl-CoA + Orthophosphate <=> CoA + Acetyl phosphate (R00230, EC 2.3.1.8). Catalysed by phosphate acetyltransferase: pta (KQP88_04490).
  L-Glutamate => 2-Oxoglutarate. L-Glutamate + NAD+ + H2O <=> 2-Oxoglutarate + Ammonia + NADH + H+ (R00243, EC 1.4.1.2). Catalysed by glutamate dehydrogenase: KQP88_07265.
  Taurine => 5-L-Glutamyl-taurine. (5-L-Glutamyl)-peptide + Taurine <=> Peptide + 5-L-Glutamyl-taurine (R01687, EC 2.3.2.2). Catalysed by gamma-glutamyltranspeptidase / glutathione hydrolase: ggt (KQP88_03365), KQP88_08995.

The pathway described above: Taurine and hypotaurine metabolism - Pseudomonas lijiangensis
KEGG pathway plij00430
Class: Metabolism > Metabolism of other amino acids
